Clusters of the STRING functional association network
Organism: Methanoculleus bourgensis MS2

Cysteine desulfurase IscS, and THUMP domain: iscS, thiI, nifU, BN140_RS11775, iscS-2
Mixed, incl. Nitrogenase activity, and Protein acylation: BN140_RS01590, BN140_RS01595, BN140_RS01600, BN140_RS01605, nifD1, nifD3, nifH, BN140_RS01645, nifB, BN140_RS08880
Mixed, incl. Protein acylation, and Bacterial PH domain: BN140_RS01590, BN140_RS01595, BN140_RS01600, BN140_RS01605, BN140_RS08880
Nitrogenase activity, and Metallopeptidase, catalytic domain superfamily: nifD1, nifD3, nifH, BN140_RS01645, nifB
Mixed, incl. Nucleotide-excision repair, and Tetratricopeptide repeats: BN140_RS03250, BN140_RS03255, BN140_RS03260, BN140_RS03265, BN140_RS03270, BN140_RS03275
Mixed, incl. RNA ligase activity, and RNA 3-end processing: cca, BN140_RS01695, tnpB, BN140_RS02605, BN140_RS02610, BN140_RS02615, BN140_RS13670, thpR
Mixed, incl. Preribosome, large subunit precursor, and Ribosomal large subunit binding: eif6, rps8e, BN140_RS03870, BN140_RS05010, rrmJ, BN140_RS07845
Methane metabolism: hdrA1, fdhB, fdhA, fwdD1, fwdB1, fwdA1, fwdC1, fdhA1, fdhB1, fdhA2, fdhB2, frhA, frhD1, frhG, frhB, mcrA1, mcrG1, mcrD1, mcrB1, fwdD3, fwdB3, fwdA3, fwdC3, BN140_RS07810, atwA, mer, mtd, ftr, BN140_RS08615, BN140_RS08620, hdrC, hdrB, hdrA3, MvhD, fwdD5, fwdB5, fwdA5, fwdC5, mcrB3, mcrD3, mcrC, mcrG3, mcrA3, mtrE, mtrD, mtrC, mtrB, mtrA1, mtrF, mtrA2, mtrH, mvhG, mvhA, fae, fdhB3, fdhA3, cooS, frhD3, fwdE
Methanogenesis, and Formate dehydrogenase complex: hdrA1, fdhB, fdhA, fwdD1, fwdB1, fwdA1, fwdC1, fdhA1, fdhB1, fdhA2, fdhB2, mcrA1, mcrG1, mcrD1, mcrB1, fwdD3, fwdB3, fwdA3, fwdC3, atwA, ftr, BN140_RS08615, BN140_RS08620, hdrC, hdrB, hdrA3, MvhD, fwdD5, fwdB5, fwdA5, fwdC5, mcrB3, mcrD3, mcrC, mcrG3, mcrA3, mtrE, mtrD, mtrC, mtrB, mtrA1, mtrF, mtrA2, mtrH, mvhG, mvhA, fae, fdhB3, fdhA3, cooS, fwdE
Mixed, incl. Formate dehydrogenase complex, and Formylmethanofuran dehydrogenase activity: fdhB, fdhA, fwdD1, fwdB1, fwdA1, fwdC1, fdhA1, fdhB1, fdhA2, fdhB2, fwdD3, fwdB3, fwdA3, fwdC3, ftr, BN140_RS08615, BN140_RS08620, hdrC, hdrB, hdrA3, fwdD5, fwdB5, fwdA5, fwdC5, fdhB3, fdhA3
Mixed, incl. Formate dehydrogenase complex, and Formylmethanofuran dehydrogenase activity: fdhB, fdhA, fwdD1, fwdB1, fwdA1, fwdC1, fdhA1, fdhB1, fdhA2, fdhB2, fwdD3, fwdB3, fwdA3, fwdC3, BN140_RS08615, BN140_RS08620, hdrC, hdrB, hdrA3, fdhB3, fdhA3
Formate dehydrogenase complex: fdhB, fdhA, fdhA1, fdhB1, fdhA2, fdhB2, fdhB3, fdhA3
CoB--CoM heterodisulfide reductase activity, and H(2):CoB-CoM heterodisulfide,ferredoxin reductase subunit A-like: BN140_RS08615, BN140_RS08620, hdrC, hdrB, hdrA3
Formylmethanofuran dehydrogenase activity, and Amidohydrolase family: ftr, fwdD5, fwdB5, fwdA5, fwdC5
Methanogenesis, and Methyl-coenzyme M reductase, protein D: mcrA1, mcrG1, mcrD1, mcrB1, atwA, mcrB3, mcrD3, mcrC, mcrG3, mcrA3, mtrE, mtrD, mtrC, mtrB, mtrA1, mtrF, mtrA2, mtrH, fae
Alkylthioltransferase activity: mcrA1, mcrG1, mcrD1, mcrB1, atwA, mcrB3, mcrD3, mcrC, mcrG3, mcrA3
Alkylthioltransferase activity: mcrB3, mcrD3, mcrC, mcrG3, mcrA3
Tetrahydromethanopterin S-methyltransferase activity: mtrE, mtrD, mtrC, mtrB, mtrA1
Coenzyme F420 hydrogenase activity, and Peptidase A31 family: frhA, frhD1, frhG, frhB, BN140_RS07810
Mixed, incl. Cyclohydrolase (MCH), and ATP-grasp domain: mch1, mfnB, hisA1, BN140_RS06605, BN140_RS06610, mch3, BN140_RS09050, BN140_RS11020, BN140_RS11025, BN140_RS11910, BN140_RS12750
Mixed, incl. ATP-grasp domain, and Methanofuran metabolic process: mfnB, hisA1, BN140_RS06605, BN140_RS06610, BN140_RS12750
Mostly uncharacterized, incl. Porphyrin and chlorophyll metabolism, and NrpR repressor: BN140_RS00250, BN140_RS02235, BN140_RS03510, cobB, cfbD, cfbE, cbiX, BN140_RS03620, mdcB, BN140_RS03630, BN140_RS04430, BN140_RS04440, mtxX, BN140_RS06315, BN140_RS06900, BN140_RS08095, mmp3, BN140_RS08110, BN140_RS08115, BN140_RS08120, BN140_RS08125, BN140_RS08130, BN140_RS08135, BN140_RS08350, tfx, BN140_RS09500, BN140_RS09505, BN140_RS09515, BN140_RS09520, BN140_RS09640, mmp10
Mixed, incl. NrpR repressor, and Porphyrin and chlorophyll metabolism: BN140_RS00250, BN140_RS02235, BN140_RS03510, cobB, cfbD, cfbE, cbiX, BN140_RS03620, mdcB, BN140_RS03630, BN140_RS04440, mtxX, BN140_RS06315, BN140_RS06900, BN140_RS08095, mmp3, BN140_RS08110, BN140_RS08115, BN140_RS08120, BN140_RS08125, BN140_RS08130, BN140_RS08135, BN140_RS08350, BN140_RS09640, mmp10
Mixed, incl. Porphyrin and chlorophyll metabolism, and FMN-binding split barrel: BN140_RS00250, cobB, cfbD, cfbE, cbiX, BN140_RS03620, mdcB, BN140_RS03630, BN140_RS04440, mtxX, BN140_RS06315, BN140_RS08095, mmp3, BN140_RS08110, BN140_RS08115, BN140_RS08120, BN140_RS08125, BN140_RS08130, BN140_RS08135, BN140_RS09640
Mostly uncharacterized, incl. Fermentation, and Methyl-coenzyme M reductase, protein C-like: BN140_RS00250, BN140_RS04440, mtxX, BN140_RS06315, BN140_RS08095, mmp3, BN140_RS08110, BN140_RS08115, BN140_RS08120, BN140_RS08125, BN140_RS08130, BN140_RS08135
Mixed, incl. Fermentation, and Methyl-coenzyme M reductase, protein C-like: mmp3, BN140_RS08110, BN140_RS08115, BN140_RS08120, BN140_RS08125, BN140_RS08130
Mixed, incl. Box C/D RNP complex, and Exoribonuclease activity: rtcA, rps7p, BN140_RS08225, rnb, BN140_RS13000
Mixed, incl. AAA domain, and Cobalt ion binding: cobB, cfbD, cfbE, cbiX, BN140_RS03620, mdcB, BN140_RS03630
NrpR repressor, and Elongator protein 3, MiaB family, Radical SAM: BN140_RS02235, BN140_RS03510, BN140_RS06900, BN140_RS08350, mmp10
Mixed, incl. Uncharacterised ArCR, COG2043, and Transcription regulator TrmB, N-terminal: BN140_RS04430, tfx, BN140_RS09500, BN140_RS09505, BN140_RS09515, BN140_RS09520
Mixed, incl. Telomere recombination, and Lysylphosphatidylglycerol synthase TM region: BN140_0389, BN140_RS01940, BN140_RS01945, BN140_RS01950, BN140_RS01955
Radical SAM, alpha/beta horseshoe, and Calcineurin-like phosphoesterase domain, lpxH-type: msvR, BN140_RS02625, BN140_RS02630, BN140_RS09330, BN140_RS09335
Mixed, incl. ATP-grasp domain, and Alpha/beta knot methyltransferases: BN140_RS09265, BN140_RS09270, BN140_RS09280, BN140_RS09290, BN140_RS09275
Mixed, incl. YcaO-like domain, and SagB-type dehydrogenase domain: nfsA3, BN140_RS07075, BN140_RS07080, BN140_RS10750, BN140_RS10755, BN140_RS14025, BN140_2163
Mostly uncharacterized, incl. Nickel cation binding, and Rotamase: BN140_RS00255, BN140_RS00260, BN140_RS00265, BN140_RS00270, thrC1, comE, BN140_RS00285, hypF, hypB, BN140_RS03155, hypD, ehaB, ehaD, ehaE, ehaF, ehaG, ehaH, ehaI, ehaJ, ehaK, ehaL, ehaN, ehaO, BN140_RS06245, BN140_RS07640, BN140_RS07650, BN140_RS07655, echA, echB, echC, echD, echE, echF, BN140_RS08730, BN140_RS08735, BN140_RS08740, slyD, BN140_RS10895, BN140_RS10985, hycI, BN140_RS11435, BN140_RS11455, BN140_RS11465, BN140_RS11470, hypE3, hypA, hypC, BN140_RS11490, BN140_RS11495, BN140_RS11500, ehaC
Mixed, incl. Protein maturation, and Rotamase: BN140_RS00255, BN140_RS00260, BN140_RS00265, BN140_RS00270, thrC1, comE, BN140_RS00285, hypF, hypB, BN140_RS03155, hypD, BN140_RS08730, BN140_RS08735, BN140_RS08740, slyD, BN140_RS10985, hycI, BN140_RS11435, BN140_RS11455, BN140_RS11465, BN140_RS11470, hypE3, hypA, hypC, BN140_RS11490, BN140_RS11495, BN140_RS11500
Mixed, incl. Protein maturation, and Rotamase: BN140_RS00255, BN140_RS00260, BN140_RS00265, BN140_RS00270, thrC1, comE, BN140_RS00285, hypF, hypB, BN140_RS03155, hypD, BN140_RS08730, BN140_RS08735, BN140_RS08740, slyD, BN140_RS10985, hycI, BN140_RS11435, hypE3, hypA, hypC
Mixed, incl. Rotamase, and ATPase complex: hypF, hypB, BN140_RS03155, hypD, slyD, BN140_RS10985, hycI, BN140_RS11435, hypE3, hypA, hypC
Mixed, incl. ATPase complex, and Hydrogenase maturation factor HypB: hypF, hypB, hypD, hypE3, hypA, hypC
Mixed, incl. Hydrogenase maturation factor HypB, and Putative Fe-S cluster: BN140_RS00255, BN140_RS00260, BN140_RS00265, BN140_RS00270, thrC1, comE, BN140_RS00285, BN140_RS08730, BN140_RS08735, BN140_RS08740
